Organism: Erigeron canadensis
Source: MapMan bin assignment (PLAZA 5.0)

Magnesium dechelatase (3):
ECA233G3560, ECA246G5261, ECA246G3779

Pheophytin pheophorbide hydrolase (1):
ECA248G0906

Pheophorbide a oxygenase (1):
ECA248G1672

Red catabolite reductase (1):
ECA238G3150

MapMan bin: Coenzyme metabolism > chlorophyll metabolism > chlorophyll catabolism > PAO-phyllobilin pathway
Identifier: 7.13.2.5
Parent bin: Coenzyme metabolism > chlorophyll metabolism > chlorophyll catabolism
Child terms with annotated genes: Coenzyme metabolism > chlorophyll metabolism > chlorophyll catabolism > PAO-phyllobilin pathway > magnesium dechelatase (SGR) (3); Coenzyme metabolism > chlorophyll metabolism > chlorophyll catabolism > PAO-phyllobilin pathway > pheophytin pheophorbide hydrolase (PPH) (1); Coenzyme metabolism > chlorophyll metabolism > chlorophyll catabolism > PAO-phyllobilin pathway > pheophorbide a oxygenase (PAO) (1); Coenzyme metabolism > chlorophyll metabolism > chlorophyll catabolism > PAO-phyllobilin pathway > red chlorophyll catabolite reductase (RCCR) (1)
